Reproductive structure development

Organism: Triticum spelta subsp. spelta
Source: Plant Reactome R-TSP-9031669; GO: reproductive structure development (GO:0048608)

Inferred computationally, by protein orthology, from the curated rice pathway; names of forms and residue numbers follow that pathway's proteins.

Parent pathway: Growth and developmental processes
Contains the pathways:
- Reproductive meristem phase change
- Flower development
- Inflorescence development
- Anther and pollen development
- Seed development

Genes (sub-pathways included) (567): TraesTSP1A01G097600, TraesTSP1A01G102900, TraesTSP1A01G106500, TraesTSP1A01G106700, TraesTSP1A01G136300, TraesTSP1A01G157000, TraesTSP1A01G174200, TraesTSP1A01G177200, TraesTSP1A01G197800, TraesTSP1A01G212900, TraesTSP1A01G222800, TraesTSP1A01G223100, TraesTSP1A01G271400, TraesTSP1A01G337400, TraesTSP1A01G363600, TraesTSP1A01G372600, TraesTSP1A01G382800, TraesTSP1A01G393200, TraesTSP1A01G424900, TraesTSP1A01G431400, TraesTSP1A01G453900, TraesTSP1A01G458400, TraesTSP1A01G487400, TraesTSP1B01G109300, TraesTSP1B01G115800, TraesTSP1B01G128800, TraesTSP1B01G129000, TraesTSP1B01G148700, TraesTSP1B01G164700, TraesTSP1B01G180300, TraesTSP1B01G182900, TraesTSP1B01G202400, TraesTSP1B01G215000, TraesTSP1B01G227100, TraesTSP1B01G273700, TraesTSP1B01G342900, TraesTSP1B01G372200, TraesTSP1B01G381100, TraesTSP1B01G393600, TraesTSP1B01G405700, TraesTSP1B01G447000, TraesTSP1B01G454400, TraesTSP1B01G476800, TraesTSP1B01G481700, TraesTSP1D01G098500, TraesTSP1D01G104500, TraesTSP1D01G115300, TraesTSP1D01G115500, TraesTSP1D01G135400, TraesTSP1D01G157600, TraesTSP1D01G172400, TraesTSP1D01G175700, TraesTSP1D01G184100, TraesTSP1D01G216600, TraesTSP1D01G226500, TraesTSP1D01G226700, TraesTSP1D01G271800, TraesTSP1D01G340700, TraesTSP1D01G369700, TraesTSP1D01G378700, TraesTSP1D01G390800, TraesTSP1D01G401800, TraesTSP1D01G435700, TraesTSP1D01G442600, TraesTSP1D01G462900, TraesTSP1D01G467900, TraesTSP1D01G498500, TraesTSP2A01G089100, TraesTSP2A01G089200, TraesTSP2A01G106900, TraesTSP2A01G130600, TraesTSP2A01G203800, TraesTSP2A01G239500, TraesTSP2A01G252000, TraesTSP2A01G275500, TraesTSP2A01G283100, TraesTSP2A01G309800, TraesTSP2A01G334500, TraesTSP2A01G335500, TraesTSP2A01G353700, TraesTSP2A01G387200, TraesTSP2A01G402000, TraesTSP2A01G474200, TraesTSP2A01G474400, TraesTSP2A01G474800, TraesTSP2A01G503100, TraesTSP2A01G527100, TraesTSP2A01G535800, TraesTSP2A01G552500, TraesTSP2A01G560700, TraesTSP2A01G560800, TraesTSP2A01G589800, TraesTSP2A01G590300, TraesTSP2A01G591400, TraesTSP2A01G631400, TraesTSP2B01G108200, TraesTSP2B01G108700, TraesTSP2B01G108800, TraesTSP2B01G127400, TraesTSP2B01G155800, TraesTSP2B01G242200, TraesTSP2B01G271900, TraesTSP2B01G278600, TraesTSP2B01G298200, TraesTSP2B01G310400, TraesTSP2B01G334100, TraesTSP2B01G358200, TraesTSP2B01G359000, TraesTSP2B01G377000, TraesTSP2B01G413100, TraesTSP2B01G425600, TraesTSP2B01G502800, TraesTSP2B01G503200, TraesTSP2B01G531800, TraesTSP2B01G557200, TraesTSP2B01G566300, TraesTSP2B01G583500, TraesTSP2B01G593200, TraesTSP2B01G625000, TraesTSP2B01G625200, TraesTSP2B01G626200, TraesTSP2B01G672500, TraesTSP2D01G040400, TraesTSP2D01G093400, TraesTSP2D01G114300, TraesTSP2D01G140300, TraesTSP2D01G225800, TraesTSP2D01G252900, TraesTSP2D01G260100, TraesTSP2D01G283300, TraesTSP2D01G291700, TraesTSP2D01G314100, TraesTSP2D01G337900, TraesTSP2D01G338800, TraesTSP2D01G356200, TraesTSP2D01G390600, TraesTSP2D01G402800, TraesTSP2D01G481100, TraesTSP2D01G481500, TraesTSP2D01G510600, TraesTSP2D01G537800, TraesTSP2D01G547000, TraesTSP2D01G564800, TraesTSP2D01G572400, TraesTSP2D01G572500, TraesTSP2D01G600700, TraesTSP2D01G601800, TraesTSP2D01G654400, TraesTSP3A01G058100, TraesTSP3A01G117400, TraesTSP3A01G125800, TraesTSP3A01G151700, TraesTSP3A01G154000, TraesTSP3A01G175700, TraesTSP3A01G193600, TraesTSP3A01G234600, TraesTSP3A01G244700, TraesTSP3A01G247800, TraesTSP3A01G250300, TraesTSP3A01G255300, TraesTSP3A01G270800, TraesTSP3A01G273800, TraesTSP3A01G287000, TraesTSP3A01G295900, TraesTSP3A01G318300, TraesTSP3A01G352200, TraesTSP3A01G358100, TraesTSP3A01G394000, TraesTSP3A01G450100, TraesTSP3A01G461100, TraesTSP3A01G461600, TraesTSP3A01G461700, TraesTSP3A01G469300, TraesTSP3A01G477500, TraesTSP3A01G526200, TraesTSP3B01G084600, TraesTSP3B01G150000, TraesTSP3B01G158000, TraesTSP3B01G178500, TraesTSP3B01G181000, TraesTSP3B01G207000, TraesTSP3B01G229800, TraesTSP3B01G268400, TraesTSP3B01G277600, TraesTSP3B01G280000, TraesTSP3B01G282800, TraesTSP3B01G287600, TraesTSP3B01G300800, TraesTSP3B01G305300, TraesTSP3B01G322300, TraesTSP3B01G332400, TraesTSP3B01G355800, TraesTSP3B01G392800, TraesTSP3B01G399400, TraesTSP3B01G435200, TraesTSP3B01G497000, TraesTSP3B01G507300, TraesTSP3B01G508100, TraesTSP3B01G508200, TraesTSP3B01G508400, TraesTSP3B01G514800, TraesTSP3B01G524300, TraesTSP3B01G591400, TraesTSP3B01G591500, TraesTSP3B01G591700, TraesTSP3B01G592200, TraesTSP3B01G592400, TraesTSP3D01G065300, TraesTSP3D01G126400, TraesTSP3D01G134700, TraesTSP3D01G155900, TraesTSP3D01G158000, TraesTSP3D01G181800, TraesTSP3D01G199400, TraesTSP3D01G236600, TraesTSP3D01G245600, TraesTSP3D01G247600, TraesTSP3D01G250900, TraesTSP3D01G255700, TraesTSP3D01G269400, TraesTSP3D01G273300, TraesTSP3D01G286100, TraesTSP3D01G294500, TraesTSP3D01G318300, TraesTSP3D01G339100, TraesTSP3D01G353100, TraesTSP3D01G357800, TraesTSP3D01G392700, TraesTSP3D01G451900, TraesTSP3D01G461900, TraesTSP3D01G462000, TraesTSP3D01G462200, TraesTSP3D01G469600, TraesTSP3D01G478000, TraesTSP3D01G536200, TraesTSP3D01G536600, TraesTSP4A01G001800, TraesTSP4A01G018300, TraesTSP4A01G021100, TraesTSP4A01G021200, TraesTSP4A01G087100, TraesTSP4A01G091900, TraesTSP4A01G112800, TraesTSP4A01G112900, TraesTSP4A01G126400, TraesTSP4A01G135000, TraesTSP4A01G153800, TraesTSP4A01G174400, TraesTSP4A01G195700, TraesTSP4A01G204900, TraesTSP4A01G213800, TraesTSP4A01G261300, TraesTSP4A01G265500, TraesTSP4A01G268600, TraesTSP4A01G278600, TraesTSP4A01G280200, TraesTSP4A01G305600, TraesTSP4A01G359100, TraesTSP4A01G374900, TraesTSP4A01G390500, TraesTSP4A01G445200, TraesTSP4A01G460000, TraesTSP4A01G510900, TraesTSP4A01G522500, TraesTSP4B01G021300, TraesTSP4B01G047700, TraesTSP4B01G048900, TraesTSP4B01G059500, TraesTSP4B01G063000, TraesTSP4B01G067100, TraesTSP4B01G114600, TraesTSP4B01G124900, TraesTSP4B01G137100, TraesTSP4B01G158200, TraesTSP4B01G167200, TraesTSP4B01G187300, TraesTSP4B01G196900, TraesTSP4B01G210800, TraesTSP4B01G231300, TraesTSP4B01G301900, TraesTSP4B01G302000, TraesTSP4B01G305300, TraesTSP4B01G323600, TraesTSP4B01G338500, TraesTSP4B01G370000, TraesTSP4B01G376400, TraesTSP4D01G017900, TraesTSP4D01G048600, TraesTSP4D01G049500, TraesTSP4D01G059600, TraesTSP4D01G062600, TraesTSP4D01G065800, TraesTSP4D01G111300, TraesTSP4D01G121900, TraesTSP4D01G131500, TraesTSP4D01G166000, TraesTSP4D01G188100, TraesTSP4D01G197000, TraesTSP4D01G210300, TraesTSP4D01G231100, TraesTSP4D01G235700, TraesTSP4D01G299900, TraesTSP4D01G300000, TraesTSP4D01G303400, TraesTSP4D01G320600, TraesTSP4D01G333300, TraesTSP4D01G363500, TraesTSP4D01G368600, TraesTSP5A01G017900, TraesTSP5A01G033300, TraesTSP5A01G054600, TraesTSP5A01G064300, TraesTSP5A01G103200, TraesTSP5A01G105000, TraesTSP5A01G175600, TraesTSP5A01G176600, TraesTSP5A01G187500, TraesTSP5A01G188900, TraesTSP5A01G190800, TraesTSP5A01G260600, TraesTSP5A01G263300, TraesTSP5A01G279200, TraesTSP5A01G294400, TraesTSP5A01G348900, TraesTSP5A01G372100, TraesTSP5A01G398300, TraesTSP5A01G403200, TraesTSP5A01G412300, TraesTSP5A01G421500, TraesTSP5A01G442000, TraesTSP5A01G479500, TraesTSP5A01G498100, TraesTSP5A01G500000, TraesTSP5A01G514500, TraesTSP5A01G544000, TraesTSP5A01G549000, TraesTSP5B01G015100, TraesTSP5B01G031900, TraesTSP5B01G060400, TraesTSP5B01G064600, TraesTSP5B01G085000, TraesTSP5B01G112200, TraesTSP5B01G113500, TraesTSP5B01G177900, TraesTSP5B01G178500, TraesTSP5B01G189100, TraesTSP5B01G191600, TraesTSP5B01G193900, TraesTSP5B01G227800, TraesTSP5B01G267500, TraesTSP5B01G288800, TraesTSP5B01G305700, TraesTSP5B01G416500, TraesTSP5B01G421700, TraesTSP5B01G432800, TraesTSP5B01G442600, TraesTSP5B01G461100, TraesTSP5B01G506600, TraesTSP5B01G528200, TraesTSP5B01G530800, TraesTSP5B01G545600, TraesTSP5B01G561700, TraesTSP5B01G582500, TraesTSP5D01G024300, TraesTSP5D01G044500, TraesTSP5D01G068500, TraesTSP5D01G077500, TraesTSP5D01G119700, TraesTSP5D01G121400, TraesTSP5D01G163900, TraesTSP5D01G185100, TraesTSP5D01G185800, TraesTSP5D01G195400, TraesTSP5D01G197900, TraesTSP5D01G200100, TraesTSP5D01G275400, TraesTSP5D01G295200, TraesTSP5D01G310400, TraesTSP5D01G365800, TraesTSP5D01G421300, TraesTSP5D01G425600, TraesTSP5D01G435600, TraesTSP5D01G445600, TraesTSP5D01G464600, TraesTSP5D01G503400, TraesTSP5D01G524400, TraesTSP5D01G526800, TraesTSP5D01G543800, TraesTSP5D01G558800, TraesTSP5D01G575100, TraesTSP6A01G095200, TraesTSP6A01G150000, TraesTSP6A01G163500, TraesTSP6A01G197700, TraesTSP6A01G238000, TraesTSP6A01G268200, TraesTSP6A01G269900, TraesTSP6A01G289600, TraesTSP6A01G290400, TraesTSP6A01G297300, TraesTSP6A01G308900, TraesTSP6A01G321000, TraesTSP6A01G341800, TraesTSP6A01G361700, TraesTSP6A01G381200, TraesTSP6B01G101600, TraesTSP6B01G102600, TraesTSP6B01G102700, TraesTSP6B01G138800, TraesTSP6B01G138900, TraesTSP6B01G165600, TraesTSP6B01G227100, TraesTSP6B01G237200, TraesTSP6B01G267800, TraesTSP6B01G306900, TraesTSP6B01G339000, TraesTSP6B01G341200, TraesTSP6B01G361700, TraesTSP6B01G362800, TraesTSP6B01G371000, TraesTSP6B01G382400, TraesTSP6B01G398700, TraesTSP6B01G419500, TraesTSP6B01G447000, TraesTSP6B01G472200, TraesTSP6D01G086900, TraesTSP6D01G087000, TraesTSP6D01G087100, TraesTSP6D01G089400, TraesTSP6D01G117600, TraesTSP6D01G177000, TraesTSP6D01G187800, TraesTSP6D01G215000, TraesTSP6D01G253600, TraesTSP6D01G283400, TraesTSP6D01G287500, TraesTSP6D01G305200, TraesTSP6D01G306000, TraesTSP6D01G312800, TraesTSP6D01G324600, TraesTSP6D01G339300, TraesTSP6D01G359400, TraesTSP6D01G383100, TraesTSP6D01G407400, TraesTSP7A01G009000, TraesTSP7A01G016800, TraesTSP7A01G061000, TraesTSP7A01G072900, TraesTSP7A01G120700, TraesTSP7A01G122600, TraesTSP7A01G126300, TraesTSP7A01G136600, TraesTSP7A01G136800, TraesTSP7A01G141500, TraesTSP7A01G172300, TraesTSP7A01G174000, TraesTSP7A01G204300, TraesTSP7A01G229000, TraesTSP7A01G232700, TraesTSP7A01G261000, TraesTSP7A01G267100, TraesTSP7A01G272200, TraesTSP7A01G282500, TraesTSP7A01G286400, TraesTSP7A01G310700, TraesTSP7A01G310800, TraesTSP7A01G319700, TraesTSP7A01G320500, TraesTSP7A01G327500, TraesTSP7A01G327900, TraesTSP7A01G348200, TraesTSP7A01G351200, TraesTSP7A01G358400, TraesTSP7A01G363500, TraesTSP7A01G364100, TraesTSP7A01G387400, TraesTSP7A01G393500, TraesTSP7A01G447900, TraesTSP7A01G482700, TraesTSP7A01G490200, TraesTSP7A01G498500, TraesTSP7A01G595000, TraesTSP7A01G595100, TraesTSP7A01G595200, TraesTSP7B01G015300, TraesTSP7B01G017200, TraesTSP7B01G021900, TraesTSP7B01G032300, TraesTSP7B01G032400, TraesTSP7B01G038500, TraesTSP7B01G067400, TraesTSP7B01G069300, TraesTSP7B01G098700, TraesTSP7B01G100300, TraesTSP7B01G126300, TraesTSP7B01G154800, TraesTSP7B01G159200, TraesTSP7B01G164000, TraesTSP7B01G178400, TraesTSP7B01G182000, TraesTSP7B01G201900, TraesTSP7B01G203700, TraesTSP7B01G204300, TraesTSP7B01G209500, TraesTSP7B01G216600, TraesTSP7B01G217100, TraesTSP7B01G239300, TraesTSP7B01G241500, TraesTSP7B01G265300, TraesTSP7B01G265900, TraesTSP7B01G282500, TraesTSP7B01G288200, TraesTSP7B01G336800, TraesTSP7B01G354900, TraesTSP7B01G373800, TraesTSP7B01G381000, TraesTSP7B01G386100, TraesTSP7B01G386400, TraesTSP7B01G390900, TraesTSP7B01G429900, TraesTSP7B01G506900, TraesTSP7B01G507000, TraesTSP7D01G005900, TraesTSP7D01G013200, TraesTSP7D01G061600, TraesTSP7D01G074600, TraesTSP7D01G125500, TraesTSP7D01G127200, TraesTSP7D01G132500, TraesTSP7D01G143900, TraesTSP7D01G144000, TraesTSP7D01G144300, TraesTSP7D01G144400, TraesTSP7D01G149500, TraesTSP7D01G182300, TraesTSP7D01G184500, TraesTSP7D01G212600, TraesTSP7D01G214000, TraesTSP7D01G238300, TraesTSP7D01G264600, TraesTSP7D01G264800, TraesTSP7D01G273300, TraesTSP7D01G277900, TraesTSP7D01G289000, TraesTSP7D01G292900, TraesTSP7D01G313900, TraesTSP7D01G317100, TraesTSP7D01G322400, TraesTSP7D01G323600, TraesTSP7D01G328400, TraesTSP7D01G328800, TraesTSP7D01G351700, TraesTSP7D01G354000, TraesTSP7D01G373100, TraesTSP7D01G378100, TraesTSP7D01G378800, TraesTSP7D01G393600, TraesTSP7D01G399200, TraesTSP7D01G446100, TraesTSP7D01G477800, TraesTSP7D01G484400, TraesTSP7D01G488800, TraesTSP7D01G492300, TraesTSP7D01G525000, TraesTSP7D01G590800, TraesTSP7D01G590900, TraesTSP7D01G591000